Folate biosynthesis - Chelonus insularis
KEGG pathway cins00790
Organism: Chelonus insularis (Eukaryotes > Animals > Insects > Hymenoptera)
Projected from a reference pathway through KEGG orthologs, so not all of it need apply to this organism.
Class: Metabolism > Metabolism of cofactors and vitamins

## Molybdenum cofactor biosynthesis, GTP => molybdenum cofactor (module M00880, partly present)
1) GTP => (8S)-3',8-Cyclo-7,8-dihydroguanosine 5'-triphosphate. GTP + S-Adenosyl-L-methionine + Reduced acceptor <=> (8S)-3',8-Cyclo-7,8-dihydroguanosine 5'-triphosphate + 5'-Deoxyadenosine + L-Methionine + Acceptor (R09394, EC 4.1.99.22). Catalysed by GTP 3',8-cyclase / cyclic pyranopterin monophosphate synthase: Mocs1 (118065160).
2) (8S)-3',8-Cyclo-7,8-dihydroguanosine 5'-triphosphate => Precursor Z. (8S)-3',8-Cyclo-7,8-dihydroguanosine 5'-triphosphate + H2O <=> Precursor Z + Diphosphate (R11372, EC 4.6.1.17). Catalysed by GTP 3',8-cyclase / cyclic pyranopterin monophosphate synthase: Mocs1.
3) Precursor Z => Molybdopterin. Precursor Z + 2 Thiocarboxy-[sulfur-carrier protein] <=> Molybdopterin + 2 Sulfur-carrier protein (R09395, EC 2.8.1.12). Catalysed by molybdopterin synthase catalytic subunit: Mocs2B (118068021).
4) Molybdopterin => Adenylated molybdopterin. Reaction R09726. No gene is listed for this step.
5) Adenylated molybdopterin => Molybdoenzyme molybdenum cofactor. Reaction R09735. No gene is listed for this step.

## Further reactions
  7,8-Dihydroneopterin 3'-triphosphate => 7,8-Dihydroneopterin. 7,8-Dihydroneopterin 3'-triphosphate + 3 H2O <=> 7,8-Dihydroneopterin + 3 Orthophosphate (R04620, EC 3.1.3.1). Catalysed by alkaline phosphatase: 118063814, 118065245, 118074492.
  Dihydropteroate => Dihydrofolate. ATP + Dihydropteroate + L-Glutamate <=> ADP + Orthophosphate + Dihydrofolate (R02237, EC 6.3.2.17). Catalysed by folylpolyglutamate synthase: Fpgs1 (118072354).
  Dihydrofolate <=> Tetrahydrofolate. Tetrahydrofolate + NAD+ <=> Dihydrofolate + NADH + H+ (R00936, EC 1.5.1.3). Catalysed by dihydrofolate reductase: Dhfr (118067574).
  Dihydrofolate <=> Tetrahydrofolate. Tetrahydrofolate + NADP+ <=> Dihydrofolate + NADPH + H+ (R00939, EC 1.5.1.3). Catalysed by dihydrofolate reductase: Dhfr.
  7,8-Dihydroneopterin 3'-triphosphate => 6-Carboxy-5,6,7,8-tetrahydropterin. 7,8-Dihydroneopterin 3'-triphosphate + H2O <=> 6-Carboxy-5,6,7,8-tetrahydropterin + Acetaldehyde + Triphosphate (R09959, EC 4.1.2.50). Catalysed by 6-pyruvoyltetrahydropterin/6-carboxytetrahydropterin synthase: purple (118065080).
  7,8-Dihydroneopterin 3'-triphosphate => 6-Pyruvoyltetrahydropterin. 7,8-Dihydroneopterin 3'-triphosphate <=> 6-Pyruvoyltetrahydropterin + Triphosphate (R04286, EC 4.2.3.12). Catalysed by 6-pyruvoyltetrahydropterin/6-carboxytetrahydropterin synthase: purple.
  Dihydrofolate <=> Folate. Dihydrofolate + NAD+ <=> Folate + NADH + H+ (R02235, EC 1.5.1.3). Catalysed by dihydrofolate reductase: Dhfr.
  Folate => Tetrahydrofolate. Tetrahydrofolate + 2 NAD+ <=> Folate + 2 NADH + 2 H+ (R00937, EC 1.5.1.3). Catalysed by dihydrofolate reductase: Dhfr.
  Tetrahydrofolate <=> THF-L-glutamate. ATP + Tetrahydrofolate + L-Glutamate <=> ADP + Orthophosphate + THF-L-glutamate (R00942, EC 6.3.2.17). Catalysed by folylpolyglutamate synthase: Fpgs1.
  Folate => Tetrahydrofolate. Tetrahydrofolate + 2 NADP+ <=> Folate + 2 NADPH + 2 H+ (R00940, EC 1.5.1.3). Catalysed by dihydrofolate reductase: Dhfr.
  Dihydrofolate <=> Folate. Dihydrofolate + NADP+ <=> Folate + NADPH + H+ (R02236, EC 1.5.1.3). Catalysed by dihydrofolate reductase: Dhfr.
  6-Pyruvoyltetrahydropterin => 6-Lactoyl-5,6,7,8-tetrahydropterin. 6-Lactoyl-5,6,7,8-tetrahydropterin + NADP+ <=> 6-Pyruvoyltetrahydropterin + NADPH + H+ (R04285, EC 1.1.1.21). Catalysed by aldehyde reductase: 118067566, 118067567.
  Tetrahydrobiopterin => 4a-Hydroxytetrahydrobiopterin. L-Phenylalanine + Tetrahydrobiopterin + Oxygen <=> L-Tyrosine + 4a-Hydroxytetrahydrobiopterin (R07211, EC 1.14.16.1). Catalysed by phenylalanine-4-hydroxylase: Hn (118064728).
  4a-Hydroxytetrahydrobiopterin => Dihydrobiopterin. 4a-Hydroxytetrahydrobiopterin <=> Dihydrobiopterin + H2O (R04734, EC 4.2.1.96). Catalysed by 4a-hydroxytetrahydrobiopterin dehydratase: 118065289, 118065305.
  Dihydrobiopterin <=> Tetrahydrobiopterin. Dihydrobiopterin + NADH + H+ <=> Tetrahydrobiopterin + NAD+ (R01793, EC 1.5.1.34). Catalysed by dihydropteridine reductase: Dhpr (118070622).
  Tetrahydrobiopterin => 4a-Hydroxytetrahydrobiopterin. L-Tyrosine + Tetrahydrobiopterin + Oxygen <=> 3,4-Dihydroxy-L-phenylalanine + 4a-Hydroxytetrahydrobiopterin (R07212, EC 1.14.16.2). Catalysed by tyrosine 3-monooxygenase: ple (118066671).
  Tetrahydrobiopterin => 4a-Hydroxytetrahydrobiopterin. L-Tryptophan + Tetrahydrobiopterin + Oxygen <=> 5-Hydroxy-L-tryptophan + 4a-Hydroxytetrahydrobiopterin (R07213, EC 1.14.16.4). Catalysed by tryptophan 5-monooxygenase: Trhn (118066672).
  Dihydrobiopterin <=> Tetrahydrobiopterin. Dihydrobiopterin + NADPH + H+ <=> Tetrahydrobiopterin + NADP+ (R01794, EC 1.5.1.34). Catalysed by dihydropteridine reductase: Dhpr.
  7,8-Dihydrobiopterin => Tetrahydrobiopterin. Tetrahydrobiopterin + NADP+ <=> 7,8-Dihydrobiopterin + NADPH + H+ (R11765, EC 1.5.1.3). Catalysed by dihydrofolate reductase: Dhfr.
  6-(1'-Hydroxy-2'-oxopropyl)-tetrahydropterin => Tetrahydrobiopterin. Tetrahydrobiopterin + NADP+ <=> 6-(1'-Hydroxy-2'-oxopropyl)-tetrahydropterin + NADPH + H+ (R11764, EC 1.1.1.21). Catalysed by aldehyde reductase: 118067566, 118067567.
  Molybdoenzyme molybdenum cofactor => Thio-molybdenum cofactor. Molybdoenzyme molybdenum cofactor + L-Cysteine + Reduced acceptor + H+ <=> Thio-molybdenum cofactor + L-Alanine + H2O + Acceptor (R11583, EC 2.8.1.9). Catalysed by molybdenum cofactor sulfurtransferase: mal (118067619).
  THF-polyglutamate <=> THF-polyglutamate. ATP + THF-polyglutamate(n) + L-Glutamate <=> ADP + Orthophosphate + THF-polyglutamate(n+1) (R04241, EC 6.3.2.17). Catalysed by folylpolyglutamate synthase: Fpgs1.
  THF-polyglutamate => Tetrahydrofolate. THF-polyglutamate + (n-1) H2O <=> Tetrahydrofolate + (n-1) L-Glutamate (R04242, EC 3.4.19.9). Catalysed by gamma-glutamyl hydrolase: 118063914.
